Tricarboxylic acid cycle in Rhodocytophaga rosea

Class: Carbohydrate metabolism. Proteins placed by automatic annotation (unreviewed entries).

Sub-pathway: (S)-malate from fumarate
Step 1 of 1: fumarate hydratase (EC 4.2.1.2). Genes: fumC (GXP67_22775, A0A6C0GMJ4)
  (S)-malate = fumarate + H2O [RHEA:12460]

Sub-pathway: isocitrate from oxaloacetate
Step 1 of 2: citrate synthase (unknown stereospecificity) (EC 2.3.3.16); citrate (Si)-synthase (EC 2.3.3.1). Genes: GXP67_33200 (A0A6C0GTE5)
  oxaloacetate + acetyl-CoA + H2O = citrate + CoA + H(+) [RHEA:16845]
Step 2 of 2: aconitate hydratase (EC 4.2.1.3). Genes: GXP67_13795 (A0A6C0GHW4)
  citrate = D-threo-isocitrate [RHEA:10336]

Sub-pathway: succinate from succinyl-CoA (ligase route)
Step 1 of 1: succinate--CoA ligase (ADP-forming) (EC 6.2.1.5); succinate--CoA ligase (GDP-forming) (EC 6.2.1.4). Genes: sucD (GXP67_08125, A0A6C0GFQ7), sucC (GXP67_35190, A0A6C0GTP2)
  succinate + ATP + CoA = succinyl-CoA + ADP + phosphate [RHEA:17661]
  GTP + succinate + CoA = succinyl-CoA + GDP + phosphate [RHEA:22120]
